Organism: Durio zibethinus. Proteins placed by automatic annotation (unreviewed entries).

Sub-pathway: CDP-diacylglycerol from sn-glycerol 3-phosphate
Step 1 of 3: glycerol-3-phosphate 1-O-acyltransferase (EC 2.3.1.15). Genes: LOC111275905 (A0A6P5WMG7), LOC111289607 (A0A6P5Y7U3)
  sn-glycerol 3-phosphate + an acyl-CoA = a 1-acyl-sn-glycero-3-phosphate + CoA [RHEA:15325]
Step 2 of 3: 1-acylglycerol-3-phosphate O-acyltransferase (EC 2.3.1.51). Genes: LOC111294992 (A0A6P5YU28), LOC111296161 (A0A6P5YZN2), LOC111302001 (A0A6P5ZMA9), LOC111309043 (A0A6P6AFJ9), LOC111311535 (A0A6P6APB0), LOC111312673 (A0A6P6AVF3), LOC111314321 (A0A6P6B304)
  a 1-acyl-sn-glycero-3-phosphate + an acyl-CoA = a 1,2-diacyl-sn-glycero-3-phosphate + CoA [RHEA:19709]
Step 3 of 3: phosphatidate cytidylyltransferase (EC 2.7.7.41). Genes: LOC111275248 (A0A6P5WJQ9), LOC111278306 (A0A6P5WX19), LOC111280328 (A0A6P5X4J9), LOC111301575 (A0A6P5ZKM9), LOC111304592 (A0A6P5ZW56), LOC111313768 (A0A6P6AZE3)
  a 1,2-diacyl-sn-glycero-3-phosphate + CTP + H(+) = a CDP-1,2-diacyl-sn-glycerol + diphosphate [RHEA:16229]

Not placed at a step:
Other members. Genes: LOC111280328 (A0A6P5X664), LOC111289607 (A0A6P5Y7U2), LOC111298235 (A0A6P5Z7M5)

Pathway: CDP-diacylglycerol biosynthesis (phospholipid metabolism) in Durio zibethinus.
